Organism: Homo sapiens

Components:
- PTPRF (Receptor-type tyrosine-protein phosphatase F, UniProt P10586)
- SLC8A1 (Sodium/calcium exchanger 1, UniProt P32418)
- ACVR1B (Activin receptor type-1B, UniProt P36896)
- FKBP1B (Peptidyl-prolyl cis-trans isomerase FKBP1B, UniProt P68106)
- ACVR1 (Activin receptor type-1, UniProt Q04771)
- KCNK18 (Potassium channel subfamily K member 18, UniProt Q7Z418)
- LRRIQ1 (Leucine-rich repeat- and IQ domain-containing protein 1, UniProt Q96JM4)
- TMEM204 (Transmembrane protein 204, UniProt Q9BSN7)

hu.MAP: huMAP3_09144.1
Evidence: machine learning method evidence used in automatic assertion (ECO:0008004)

Complex: Predicted complex ACVR1-ACVR1B-FKBP1B-KCNK18 and others
Complex Portal accession: CPX-11893